4-aminobutanoate degradation in Kuraishia capsulata CBS 1993

Class: Amino-acid degradation. Proteins placed by automatic annotation (unreviewed entries).

Member: succinate-semialdehyde dehydrogenase (NAD(+)) (EC 1.2.1.24); succinate-semialdehyde dehydrogenase [NAD(P)(+)] (EC 1.2.1.16); succinate-semialdehyde dehydrogenase (NADP(+)) (EC 1.2.1.79). Genes: KUCA_T00005539001 (W6MUU5), KUCA_T00002286001 (W6MVI7)
  succinate semialdehyde + NAD(+) + H2O = succinate + NADH + 2 H(+) [RHEA:13217]
  succinate semialdehyde + NADP(+) + H2O = succinate + NADPH + 2 H(+) [RHEA:13213]
